EMBL GEMs Lactobacillus hamsteri DSM 5661 JCM 6256: Transport, Inner Membrane
Organism: Lactobacillus hamsteri DSM 5661 JCM 6256
48 reactions and 23 genes.
The model file names no subsystems; reactions are grouped by the subsystem or pathway that their identifiers have in BiGG, VMH, KEGG or MetaCyc, so a group may be only a fragment of its pathway.

1. 2-Acyl-sn-glycero-3-phosphoethanolamine (n-C12:0) transporter via facilitated diffusion (periplasm)
   2-Acyl-sn-glycero-3-phosphoethanolamine (n-C12:0) [periplasm] -> 2-Acyl-sn-glycero-3-phosphoethanolamine (n-C12:0) [cytosol]

2. 2-Acyl-sn-glycero-3-phosphoethanolamine (n-C14:0) transporter via facilitated diffusion (periplasm)
   2-Acyl-sn-glycero-3-phosphoethanolamine (n-C14:0) [periplasm] -> 2-Acyl-sn-glycero-3-phosphoethanolamine (n-C14:0) [cytosol]

3. 2-Acyl-sn-glycero-3-phosphoethanolamine (n-C14:1) transporter via facilitated diffusion (periplasm)
   2-Acyl-sn-glycero-3-phosphoethanolamine (n-C14:1) [periplasm] -> 2-Acyl-sn-glycero-3-phosphoethanolamine (n-C14:1) [cytosol]

4. 2-Acyl-sn-glycero-3-phosphoethanolamine (n-C16:0) transporter via facilitated diffusion (periplasm)
   2-Acyl-sn-glycero-3-phosphoethanolamine (n-C16:0) [periplasm] -> 2-Acyl-sn-glycero-3-phosphoethanolamine (n-C16:0) [cytosol]

5. 2-Acyl-sn-glycero-3-phosphoethanolamine (n-C16:1) transporter via facilitated diffusion (periplasm)
   2-Acyl-sn-glycero-3-phosphoethanolamine (n-C16:1) [periplasm] -> 2-Acyl-sn-glycero-3-phosphoethanolamine (n-C16:1) [cytosol]

6. 2-Acyl-sn-glycero-3-phosphoethanolamine (n-C18:0) transporter via facilitated diffusion (periplasm)
   2-Acyl-sn-glycero-3-phosphoethanolamine (n-C18:0) [periplasm] -> 2-Acyl-sn-glycero-3-phosphoethanolamine (n-C18:0) [cytosol]

7. 2-Acyl-sn-glycero-3-phosphoethanolamine (n-C18:1) transporter via facilitated diffusion (periplasm)
   2-Acyl-sn-glycero-3-phosphoethanolamine (n-C18:1) [periplasm] -> 2-Acyl-sn-glycero-3-phosphoethanolamine (n-C18:1) [cytosol]

8. 4 hydroxyphenylacetate transport in via proton symport periplasm
   H+ [periplasm] + 4-Hydroxyphenylacetate [periplasm] -> H+ [cytosol] + 4-Hydroxyphenylacetate [cytosol]
   Genes: WP_025079861.1

9. 4-hydroxy-L-threonine transport
   H+ [periplasm] + 4-Hydroxy-L-threonine [periplasm] <-> 4-Hydroxy-L-threonine [cytosol] + H+ [cytosol]

10. N-acetylmuramate transport via PEP:Pyr PTS (periplasm)
   Phosphoenolpyruvate [cytosol] + N-Acetylmuramate [periplasm] -> N-acetylmuramate 6-phosphate [cytosol] + Pyruvate [cytosol]

11. Pyruvate reversible transport via proton symport (periplasm)
   H+ [periplasm] + Pyruvate [periplasm] <-> H+ [cytosol] + Pyruvate [cytosol]

12. Acetate reversible transport via proton symport (periplasm)
   Acetate [periplasm] + H+ [periplasm] <-> Acetate [cytosol] + H+ [cytosol]

13. Adenosine transport in via proton symport (periplasm)
   Adenosine [periplasm] + H+ [periplasm] <-> Adenosine [cytosol] + H+ [cytosol]

14. Aminoimidazole riboside facilitated transport periplasm
   Aminoimidazole-riboside [periplasm] <-> Aminoimidazole-riboside [cytosol]

15. L-alanine transport in via proton symport (periplasm)
   L-Alanine [periplasm] + H+ [periplasm] -> L-Alanine [cytosol] + H+ [cytosol]
   Genes: WP_025081229.1

16. L-arabinose transport via proton symport (periplasm)
   L-Arabinose [periplasm] + H+ [periplasm] <-> L-Arabinose [cytosol] + H+ [cytosol]
   Genes: WP_025081317.1

17. Beta-alanine transport in via proton symport (periplasm)
   Beta-Alanine [periplasm] + H+ [periplasm] -> Beta-Alanine [cytosol] + H+ [cytosol]
   Genes: WP_025081229.1

18. Calcium transport via ABC system (periplasm), EC 3.6.3.8
   ATP [cytosol] + H2O [cytosol] + Calcium [periplasm] -> ADP [cytosol] + Calcium [cytosol] + H+ [cytosol] + Phosphate [cytosol]
   Genes: WP_025081285.1

19. Cellobiose transport via PEPPyr PTS
   Phosphoenolpyruvate [cytosol] + Cellobiose [extracellular space] -> Pyruvate [cytosol] + 6pgg c [cytosol]
   Genes: (WP_025080159.1 and WP_025080160.1 and WP_025081347.1) or (WP_025080004.1 and WP_025080159.1 and WP_025080160.1 and WP_025081347.1 and WP_035438084.1)

20. L-Cysteinylglycine (Cys-Gly) transport via ABC system (periplasm)
   ATP [cytosol] + H2O [cytosol] + Cys-Gly [periplasm] -> ADP [cytosol] + Cys-Gly [cytosol] + H+ [cytosol] + Phosphate [cytosol]

21. CO2 transporter via diffusion (periplasm)
   CO2 [periplasm] <-> CO2 [cytosol]
   Genes: none (spontaneous)

22. L-cysteine export via ABC system (cytoplasm to periplasm), EC 3.6.3.21
   ATP [cytosol] + L-Cysteine [cytosol] + H2O [cytosol] -> ADP [cytosol] + H+ [cytosol] + Phosphate [cytosol] + L-Cysteine [periplasm]
   Genes: (WP_025080883.1 and WP_025081077.1) or (WP_025080895.1 and WP_025081077.1) or (WP_025081077.1 and WP_025081078.1)

23. D-alanine transport in via proton symport (periplasm)
   D-Alanine [periplasm] + H+ [periplasm] -> D-Alanine [cytosol] + H+ [cytosol]
   Genes: WP_025081229.1

24. D-serine transport in via proton symport (periplasm)
   H+ [periplasm] + D-Serine [periplasm] -> H+ [cytosol] + D-Serine [cytosol]
   Genes: WP_025081229.1

25. Enterochelin transport2 via ABC system periplasm
   ATP [cytosol] + Enterochelin [cytosol] + H2O [cytosol] -> ADP [cytosol] + H+ [cytosol] + Phosphate [cytosol] + Enterochelin [periplasm]
   Genes: WP_025080883.1

26. Sn-glycerol-3-phosphoethanolamine transport via ABC system (periplasm)
   ATP [cytosol] + H2O [cytosol] + Sn-Glycero-3-phosphoethanolamine [periplasm] -> ADP [cytosol] + Sn-Glycero-3-phosphoethanolamine [cytosol] + H+ [cytosol] + Phosphate [cytosol]

27. Sn-glycerol-3-phosphoglycerol transport via ABC system (periplasm)
   ATP [cytosol] + H2O [cytosol] + Glycerophosphoglycerol [periplasm] -> ADP [cytosol] + Glycerophosphoglycerol [cytosol] + H+ [cytosol] + Phosphate [cytosol]

28. 4-aminobutyrate/glutamate antiport (periplasm)
   4-Aminobutanoate [cytosol] + L-Glutamate [periplasm] <-> L-Glutamate [cytosol] + 4-Aminobutanoate [periplasm]
   Genes: WP_025081090.1

29. Glycine transport in via proton symport (periplasm)
   Glycine [periplasm] + H+ [periplasm] -> Glycine [cytosol] + H+ [cytosol]
   Genes: WP_025081229.1

30. H2O transport via diffusion (periplasm)
   H2O [periplasm] <-> H2O [cytosol]
   Genes: none (spontaneous)

31. Phosphatidylethanolamine transport via ABC system (n-C12:0, periplasm)
   ATP [cytosol] + H2O [cytosol] + Phosphatidylethanolamine (didodecanoyl, n-C12:0) [cytosol] -> ADP [cytosol] + H+ [cytosol] + Phosphate [cytosol] + Phosphatidylethanolamine (didodecanoyl, n-C12:0) [periplasm]
   Genes: WP_025079892.1 or WP_025079893.1 or WP_025081011.1

32. Phosphatidylethanolamine transport via ABC system (n-C14:0, periplasm)
   ATP [cytosol] + H2O [cytosol] + Phosphatidylethanolamine (ditetradecanoyl, n-C14:0) [cytosol] -> ADP [cytosol] + H+ [cytosol] + Phosphate [cytosol] + Phosphatidylethanolamine (ditetradecanoyl, n-C14:0) [periplasm]
   Genes: WP_025079893.1 or WP_025081011.1

33. Phosphatidylethanolamine transport via ABC system (n-C14:1, periplasm)
   ATP [cytosol] + H2O [cytosol] + Phosphatidylethanolamine (ditetradec-7-enoyl, n-C14:1) [cytosol] -> ADP [cytosol] + H+ [cytosol] + Phosphate [cytosol] + Phosphatidylethanolamine (ditetradec-7-enoyl, n-C14:1) [periplasm]
   Genes: WP_025079893.1 or WP_025081011.1

34. Phosphatidylethanolamine transport via ABC system (n-C16:0, periplasm)
   ATP [cytosol] + H2O [cytosol] + Phosphatidylethanolamine (dihexadecanoyl, n-C16:0) [cytosol] -> ADP [cytosol] + H+ [cytosol] + Phosphate [cytosol] + Phosphatidylethanolamine (dihexadecanoyl, n-C16:0) [periplasm]
   Genes: WP_025079892.1 or WP_025079893.1 or WP_025081011.1

35. Phosphatidylethanolamine transport via ABC system (n-C16:1, periplasm)
   ATP [cytosol] + H2O [cytosol] + Phosphatidylethanolamine (dihexadec-9enoyl, n-C16:1) [cytosol] -> ADP [cytosol] + H+ [cytosol] + Phosphate [cytosol] + Phosphatidylethanolamine (dihexadec-9enoyl, n-C16:1) [periplasm]
   Genes: WP_025079892.1 or WP_025079893.1 or WP_025081011.1

36. Phosphatidylethanolamine transport via ABC system (n-C18:0, periplasm)
   ATP [cytosol] + H2O [cytosol] + Phosphatidylethanolamine (dioctadecanoyl, n-C18:0) [cytosol] -> ADP [cytosol] + H+ [cytosol] + Phosphate [cytosol] + Phosphatidylethanolamine (dioctadecanoyl, n-C18:0) [periplasm]
   Genes: WP_025079892.1 or WP_025079893.1 or WP_025081011.1

37. Phosphatidylethanolamine transport via ABC system (n-C18:1, periplasm)
   ATP [cytosol] + H2O [cytosol] + Phosphatidylethanolamine (dioctadec-11-enoyl, n-C18:1) [cytosol] -> ADP [cytosol] + H+ [cytosol] + Phosphate [cytosol] + Phosphatidylethanolamine (dioctadec-11-enoyl, n-C18:1) [periplasm]
   Genes: WP_025079892.1 or WP_025079893.1 or WP_025081011.1

38. Putrescine transport via ABC system (periplasm), EC 3.6.3.31
   ATP [cytosol] + H2O [cytosol] + Putrescine [periplasm] -> ADP [cytosol] + H+ [cytosol] + Phosphate [cytosol] + Putrescine [cytosol]
   Genes: WP_025080498.1

39. Putrescine/ornithine antiporter (periplasm)
   Ornithine [cytosol] + Putrescine [periplasm] <-> Putrescine [cytosol] + Ornithine [periplasm]

40. Salmochelin S4 transport via ABC system periplasm
   ATP [cytosol] + H2O [cytosol] + Salmochelin-S4 [cytosol] -> ADP [cytosol] + H+ [cytosol] + Phosphate [cytosol] + Salmochelin-S4 [periplasm]
   Genes: WP_025080883.1

41. Salicin transport via PEPPyr  periplasm
   Phosphoenolpyruvate [cytosol] + Salicin [periplasm] -> Pyruvate [cytosol] + Salicin 6-phosphate [cytosol]
   Genes: WP_025080004.1 and WP_025080850.1 and WP_025080966.1

42. Uridine transport in via proton symport (periplasm)
   H+ [periplasm] + Uridine [periplasm] <-> H+ [cytosol] + Uridine [cytosol]

43. D-arabinose transport via proton symport (periplasm)
   H+ [periplasm] + D Arabinose [periplasm] -> H+ [cytosol] + D Arabinose [cytosol]
   Genes: WP_025081317.1

44. D-arabinose transport via proton antiport (periplasm)
   H+ [periplasm] + D Arabinose [cytosol] -> H+ [cytosol] + D Arabinose [periplasm]
   Genes: WP_025080022.1

45. Glutathione export via ABC system (cytoplasm to periplasm)
   ATP [cytosol] + Reduced glutathione [cytosol] + H2O [cytosol] -> ADP [cytosol] + H+ [cytosol] + Phosphate [cytosol] + Reduced glutathione [periplasm]
   Genes: WP_025080833.1 or (WP_025080883.1 and WP_025081077.1) or (WP_025080895.1 and WP_025081077.1) or (WP_025081077.1 and WP_025081078.1)

46. Reduced glutathione via ABC system (periplasm)
   ATP [cytosol] + H2O [cytosol] + Reduced glutathione [periplasm] -> ADP [cytosol] + Reduced glutathione [cytosol] + H+ [cytosol] + Phosphate [cytosol]

47. Melibiose transport in via symport (periplasm)
   H+ [periplasm] + Melibiose [periplasm] -> H+ [cytosol] + Melibiose [cytosol]
   Genes: WP_025081181.1

48. Melibiose transport in via antiport (periplasm)
   Melibiose [cytosol] + H+ [periplasm] -> H+ [cytosol] + Melibiose [periplasm]

Genes: WP_025079861.1, WP_025081229.1, WP_025081317.1, WP_025081285.1, WP_025080159.1, WP_025080160.1, WP_025081347.1, WP_025080004.1, WP_035438084.1, WP_025080883.1, WP_025081077.1, WP_025080895.1, WP_025081078.1, WP_025080022.1, WP_025081090.1, WP_025080833.1, WP_025081181.1, WP_025079892.1, WP_025079893.1, WP_025081011.1, WP_025080498.1, WP_025080850.1, WP_025080966.1